Pathway: Homologous recombination - Pandoraea commovens
KEGG pathway pcom03440
Organism: Pandoraea commovens (Prokaryotes > Bacteria > Betaproteobacteria > Pandoraea)
Genes are placed on KEGG's reference pathway by orthology. The organism may not use every step.
Class: Genetic Information Processing > Replication and repair

Homologous recombination (HR) is essential for the accurate repair of DNA double-strand breaks (DSBs), potentially lethal lesions. HR takes place in the late S-G2 phase of the cell cycle and involves the generation of a single-stranded region of DNA, followed by strand invasion, formation of a Holliday junction, DNA synthesis using the intact strand as a template, branch migration and resolution. It is investigated that RecA/Rad51 family proteins play a central role. The breast cancer susceptibility protein Brca2 and the RecQ helicase BLM (Bloom syndrome mutated) are tumor suppressors that maintain genome integrity, at least in part, through HR.

Genes
pnp (NTU39_16505): polyribonucleotide nucleotidyltransferase [K00962; EC 2.7.7.8]
ruvC (NTU39_04890): crossover junction endodeoxyribonuclease RuvC [K01159; EC 3.1.21.10]
dnaB (NTU39_05375): replicative DNA helicase [K02314; EC 5.6.2.3]
NTU39_11820: replicative DNA helicase [K02314; EC 5.6.2.3]
dnaG (NTU39_17530): DNA primase [K02316; EC 2.7.7.101]
polA (NTU39_17600): DNA polymerase I [K02335; EC 2.7.7.7]
dnaE (NTU39_20630): DNA polymerase III subunit alpha [K02337; EC 2.7.7.7]
dnaN (NTU39_00415): DNA polymerase III subunit beta [K02338; EC 2.7.7.7]
NTU39_07125: DNA polymerase III subunit chi [K02339; EC 2.7.7.7]
holA (NTU39_23515): DNA polymerase III subunit delta [K02340; EC 2.7.7.7]
holB (NTU39_15310): DNA polymerase III subunit delta' [K02341; EC 2.7.7.7]
NTU39_16850: 3'-5' exonuclease [K02342; EC 2.7.7.7]
dnaQ (NTU39_18290): DNA polymerase III subunit epsilon [K02342; EC 2.7.7.7]
NTU39_20105: exonuclease domain-containing protein [K02342; EC 2.7.7.7]
dnaX (NTU39_10865): DNA polymerase III subunit gamma/tau [K02343; EC 2.7.7.7]
priB (NTU39_11805): primosomal replication protein N [K02686]
NTU39_01225: DNA topoisomerase III [K03169; EC 5.6.2.1]
ruvB (NTU39_04885): Holliday junction branch migration DNA helicase RuvB [K03551; EC 5.6.2.4]
recA (NTU39_23100): recombination protein RecA [K03553]
recD (NTU39_20700): exodeoxyribonuclease V subunit alpha [K03581; EC 3.1.11.5]
recB (NTU39_20705): exodeoxyribonuclease V subunit beta [K03582; EC 3.1.11.5]
recC (NTU39_20710): exodeoxyribonuclease V subunit gamma [K03583; EC 3.1.11.5]
recO (NTU39_22275): DNA repair protein RecO (recombination protein O) [K03584]
recN (NTU39_21495): DNA repair protein RecN (Recombination protein N) [K03631]
recQ (NTU39_20615): DNA helicase RecQ [K03654; EC 5.6.2.4]
recG (NTU39_05155): ATP-dependent DNA helicase RecG [K03655; EC 5.6.2.4]
NTU39_02075: ATP-dependent helicase [K03657; EC 5.6.2.4]
NTU39_17630: UvrD-helicase domain-containing protein [K03657; EC 5.6.2.4]
NTU39_25920: primosomal protein N' [K04066; EC 5.6.2.4]
recR (NTU39_10875): recombination protein RecR [K06187]
recJ (NTU39_10105): single-stranded-DNA-specific exonuclease [K07462; EC 3.1.-.-]
